Pathway: Sesquiterpenoid and triterpenoid biosynthesis - Trinickia caryophylli
KEGG pathway tcar00909
Organism: Trinickia caryophylli (Prokaryotes > Bacteria > Betaproteobacteria > Trinickia)
The steps and any description are KEGG's general ones. This genome's genes are matched to them by orthology.
Class: Metabolism > Metabolism of terpenoids and polyketides

Sesquiterpenoids (C15 terpenoids) are a group of terpenoids consisting of three isoprene units. They are derive from farnesyl diphosphate (FPP) and can be cyclized to produce various skeletal structures. Sesquiterpenoid biosynthesis begins with the loss of diphosphate from FPP under the action of sesquiterpene synthesis enzymes, generating an allylic cation that is highly susceptible to intramolecular attacks. Cyclization of the farnesyl cation may take place onto either of the remaining double bonds with the result that 6-, 10-, or 11-membered rings may be formed. Many sesquiterpenoids have been isolated from plants, fungi, marine organisms, and Streptomyces species. This map shows a few examples of acyclic and cyclic sesquiterpenoids.

## Reactions
- trans,trans-Farnesyl diphosphate => Presqualene diphosphate. 2 trans,trans-Farnesyl diphosphate <=> Diphosphate + Presqualene diphosphate (R00702, EC 2.5.1.21). Catalysed by farnesyl-diphosphate farnesyltransferase: U0034_09545.
- Presqualene diphosphate => Squalene. Presqualene diphosphate + NADPH + H+ <=> Diphosphate + Squalene + NADP+ (R02872, EC 2.5.1.21). Catalysed by farnesyl-diphosphate farnesyltransferase: U0034_09545.
- Squalene <=> Diploptene (R07322, EC 5.4.99.17). Catalysed by squalene-hopene/tetraprenyl-beta-curcumene cyclase: shc (U0034_25740).
- Squalene => Diplopterol. Squalene + H2O <=> Diplopterol (R07323, EC 4.2.1.129). Catalysed by squalene-hopene/tetraprenyl-beta-curcumene cyclase: shc.
